Glycogen biosynthesis in Nitrosomonas eutropha C91

Class: Glycan biosynthesis. Proteins placed by automatic annotation (unreviewed entries).

Member: glucose-1-phosphate adenylyltransferase (EC 2.7.7.27). Genes: glgC (Neut_1292, Q0AGI9)
  alpha-D-glucose 1-phosphate + ATP + H(+) = ADP-alpha-D-glucose + diphosphate [RHEA:12120]
